# Acarbose and validamycin biosynthesis - Anaerotruncus colihominis
KEGG pathway acol00525
Organism: Anaerotruncus colihominis (Prokaryotes > Bacteria > Clostridia > Anaerotruncus)
Derived from the reference map by orthology, which does not show that the pathway is active here.
Class: Metabolism > Biosynthesis of other secondary metabolites

## Reactions
  D-Glucose 1-phosphate => dTDP-glucose. dTTP + D-Glucose 1-phosphate <=> Diphosphate + dTDP-glucose (R02328, EC 2.7.7.24). Catalysed by glucose-1-phosphate thymidylyltransferase: rfbA (K5I23_07070).
  dTDP-glucose => dTDP-4-oxo-6-deoxy-D-glucose. dTDP-glucose <=> dTDP-4-oxo-6-deoxy-D-glucose + H2O (R06513, EC 4.2.1.46). Catalysed by dTDP-glucose 4,6-dehydratase: rfbB (K5I23_07080).
